Glycogen metabolism in Ptilonorhynchus violaceus

Class: Glycan biosynthesis. Proteins placed by automatic annotation (unreviewed entries).

Other members. Genes: Phka1 (PTIVIO_R06642, A0A7K6BVM9), Phkb (PTIVIO_R11056, A0A7K6BXX3), Phka2_0 (PTIVIO_R00816, A0A7K6CHI2), Phka2_1 (PTIVIO_R15126, A0A7K6CK24)
